Menaquinone biosynthesis in Novimethylophilus kurashikiensis

Class: Quinol/quinone metabolism. Proteins placed by automatic annotation (unreviewed entries).

Sub-pathway: menaquinol from 1,4-dihydroxy-2-naphthoate
Step 2 of 2: demethylmenaquinone methyltransferase (EC 2.1.1.163); 2-methoxy-6-polyprenyl-1,4-benzoquinol methylase (EC 2.1.1.201). Genes: ubiE (NMK_3185, A0A2R5FHU6)
  a 2-demethylmenaquinol + S-adenosyl-L-methionine = a menaquinol + S-adenosyl-L-homocysteine + H(+) [RHEA:42640]
  a 2-methoxy-6-(all-trans-polyprenyl)benzene-1,4-diol + S-adenosyl-L-methionine = a 5-methoxy-2-methyl-3-(all-trans-polyprenyl)benzene-1,4-diol + S-adenosyl-L-homocysteine + H(+) [RHEA:28286]

Not placed at a step:
Other members. Genes: menA (NMK_1458, A0A2R5F6M2)
